# Pyruvate metabolism - Listeria grayi
KEGG pathway lgz00620
Organism: Listeria grayi (Prokaryotes > Bacteria > Bacilli > Listeria)
Derived from the reference map by orthology, which does not show that the pathway is active here.
Class: Metabolism > Carbohydrate metabolism

Phosphate acetyltransferase-acetate kinase pathway, acetyl-CoA => acetate (module M00579, complete in this genome)
1. Acetyl-CoA <=> Acetyl phosphate. Acetyl-CoA + Orthophosphate <=> CoA + Acetyl phosphate (R00230, EC 2.3.1.8). Catalysed by phosphate acetyltransferase: pta (NCTC10812_02022).
2. Acetyl phosphate <=> Acetate. ATP + Acetate <=> ADP + Acetyl phosphate (R00315, EC 2.7.2.1). Catalysed by acetate kinase: ackA (NCTC10812_01572).

Further reactions
- Pyruvate + Thiamin diphosphate => 2-(alpha-Hydroxyethyl)thiamine diphosphate. Pyruvate + Thiamin diphosphate <=> 2-(alpha-Hydroxyethyl)thiamine diphosphate + CO2 (R00014, EC 1.2.4.1). Catalysed by pyruvate dehydrogenase E1 component subunit beta: pdhB (NCTC10812_01833).
- 2-(alpha-Hydroxyethyl)thiamine diphosphate + Enzyme N6-(lipoyl)lysine <=> [Dihydrolipoyllysine-residue acetyltransferase] S-acetyldihydrolipoyllysine + Thiamin diphosphate (R03270, EC 1.2.4.1). Catalysed by pyruvate dehydrogenase E1 component subunit beta: pdhB.
- [Dihydrolipoyllysine-residue acetyltransferase] S-acetyldihydrolipoyllysine <=> Acetyl-CoA + Enzyme N6-(dihydrolipoyl)lysine. Acetyl-CoA + Enzyme N6-(dihydrolipoyl)lysine <=> CoA + [Dihydrolipoyllysine-residue acetyltransferase] S-acetyldihydrolipoyllysine (R02569, EC 2.3.1.12). Catalysed by pyruvate dehydrogenase E2 component (dihydrolipoyllysine-residue acetyltransferase): pdhC_2 (NCTC10812_01832).
- Enzyme N6-(dihydrolipoyl)lysine <=> Enzyme N6-(lipoyl)lysine. Enzyme N6-(dihydrolipoyl)lysine + NAD+ <=> Enzyme N6-(lipoyl)lysine + NADH + H+ (R07618, EC 1.8.1.4). Catalysed by dihydrolipoyl dehydrogenase: lpd (NCTC10812_01309), pdhD (NCTC10812_01831).
- Phosphoenolpyruvate => Pyruvate. ATP + Pyruvate <=> ADP + Phosphoenolpyruvate (R00200, EC 2.7.1.40). Catalysed by pyruvate kinase: pyk (NCTC10812_01559).
- Pyruvate => Acetyl phosphate. Pyruvate + Orthophosphate + Oxygen <=> Acetyl phosphate + Hydrogen peroxide + CO2 (R00207, EC 1.2.3.3). Catalysed by pyruvate oxidase: pox5 (NCTC10812_02032).
- Acetyl phosphate => Acetate. Acetyl phosphate + H2O <=> Acetate + Orthophosphate (R00317, EC 3.6.1.7). Catalysed by acylphosphatase: yccX (NCTC10812_01322).
- Acetyl-CoA + Formate <=> Pyruvate. Acetyl-CoA + Formate <=> CoA + Pyruvate (R00212, EC 2.3.1.54). Catalysed by formate C-acetyltransferase: pflB (NCTC10812_01347).
- Acetate <=> Acetyl adenylate. ATP + Acetate <=> Diphosphate + Acetyl adenylate (R00316, EC 6.2.1.1). Catalysed by acetyl-CoA synthetase: bclA (NCTC10812_02733).
- Acetyl adenylate <=> Acetyl-CoA. Acetyl adenylate + CoA <=> AMP + Acetyl-CoA (R00236, EC 6.2.1.1). Catalysed by acetyl-CoA synthetase: bclA.
- Pyruvate => Oxaloacetate. ATP + Pyruvate + HCO3- <=> ADP + Orthophosphate + Oxaloacetate (R00344, EC 6.4.1.1). Catalysed by pyruvate carboxylase: cfiB (NCTC10812_01818).
- Acetyl-CoA => Malonyl-CoA. ATP + Acetyl-CoA + HCO3- <=> ADP + Orthophosphate + Malonyl-CoA (R00742, EC 6.4.1.2). Catalysed by acetyl-CoA carboxylase, biotin carboxylase subunit: accC (NCTC10812_01297); acetyl-CoA carboxylase carboxyl transferase subunit alpha: accA (NCTC10812_01561); acetyl-CoA carboxylase carboxyl transferase subunit beta: accD (NCTC10812_01562); acetyl-CoA carboxylase biotin carboxyl carrier protein: accB (NCTC10812_01296).
- Acetyl-CoA => alpha-Isopropylmalate. alpha-Isopropylmalate + CoA <=> Acetyl-CoA + 3-Methyl-2-oxobutanoic acid + H2O (R01213, EC 2.3.3.13). Catalysed by 2-isopropylmalate synthase: leuA (NCTC10812_00842).
- Phosphoenolpyruvate => Pyruvate. Nucleoside triphosphate + Pyruvate <=> NDP + Phosphoenolpyruvate (R02320, EC 2.7.1.40). Catalysed by pyruvate kinase: pyk.
- (S)-Malate <=> Fumarate. (S)-Malate <=> Fumarate + H2O (R01082, EC 4.2.1.2). Catalysed by fumarate hydratase, class II: fumC (NCTC10812_02206).
- (S)-Malate => (S)-Lactate. (S)-Malate <=> (S)-Lactate + CO2 (R11074, EC 4.1.1.101). Catalysed by malolactic enzyme: maeA_2 (NCTC10812_00594), maeA_1 (NCTC10812_00377).
- (S)-Lactate <=> Pyruvate. (S)-Lactate + NAD+ <=> Pyruvate + NADH + H+ (R00703, EC 1.1.1.27). Catalysed by L-lactate dehydrogenase: ldh_1 (NCTC10812_00200), NCTC10812_01208.
- Acetaldehyde <=> Acetyl-CoA. Acetaldehyde + CoA + NAD+ <=> Acetyl-CoA + NADH + H+ (R00228, EC 1.2.1.10). Catalysed by acetaldehyde dehydrogenase / alcohol dehydrogenase: adhE (NCTC10812_01644).
- Acetaldehyde <=> Acetate. Acetaldehyde + NAD+ + H2O <=> Acetate + NADH + H+ (R00710, EC 1.2.1.3). Catalysed by aldehyde dehydrogenase (NAD+): aldA_1 (NCTC10812_00407).
- Ethanol <=> Acetaldehyde. Ethanol + NAD+ <=> Acetaldehyde + NADH + H+ (R00754, EC 1.1.1.1). Catalysed by S-(hydroxymethyl)glutathione dehydrogenase / alcohol dehydrogenase: frmA (NCTC10812_00125); acetaldehyde dehydrogenase / alcohol dehydrogenase: adhE.
- (R)-S-Lactoylglutathione => (R)-Lactate. (R)-S-Lactoylglutathione + H2O <=> Glutathione + (R)-Lactate (R01736, EC 3.1.2.6). Catalysed by hydroxyacylglutathione hydrolase: NCTC10812_02167.
- Methylglyoxal => Pyruvate. Methylglyoxal + NAD+ + H2O <=> Pyruvate + NADH + H+ (R00203, EC 1.2.1.22). Catalysed by lactaldehyde dehydrogenase / glycolaldehyde dehydrogenase: aldA_2 (NCTC10812_00638).
- Methylglyoxal <=> (S)-Lactaldehyde. (S)-Lactaldehyde + NADP+ <=> Methylglyoxal + NADPH + H+ (R02260, EC 1.1.1.283). Catalysed by methylglyoxal/glyoxal reductase: yvgN_2 (NCTC10812_02018), ytbE (NCTC10812_02121).
- (S)-Lactaldehyde => (S)-Lactate. (S)-Lactaldehyde + NAD+ + H2O <=> (S)-Lactate + NADH + H+ (R01446, EC 1.2.1.22). Catalysed by lactaldehyde dehydrogenase / glycolaldehyde dehydrogenase: aldA_2.
- (R)-S-Lactoylglutathione <=> Methylglyoxal. (R)-S-Lactoylglutathione <=> Glutathione + Methylglyoxal (R02530, EC 4.4.1.5). Catalysed by lactoylglutathione lyase: gloA (NCTC10812_02168).

Modules complete in this genome
- Phosphate acetyltransferase-acetate kinase pathway, acetyl-CoA => acetate (M00579)
